AGORA2 Anaerostipes hadrus ERR1022422: Pentose phosphate pathway
Organism: Anaerostipes hadrus ERR1022422
19 reactions and 36 genes.

1. Deoxyribokinase, EC 2.7.1.15
   ATP + 2-deoxy-D-ribose => 2-deoxy-D-ribose 5-phosphate(2-) + ADP + H+  (cytosol)
   Genes: ERR1022422.contigs.RAST.CDS.2964 or ERR1022422.contigs.RAST.CDS.1152 or ERR1022422.contigs.RAST.CDS.2668

2. 2-Deoxy-D-ribose-5-phosphate acetaldehyde-lyase, EC 4.1.2.4
   2-deoxy-D-ribose 5-phosphate(2-) <=> Acetaldehyde + Glyceraldehyde 3-phosphate  (cytosol)
   Genes: ERR1022422.contigs.RAST.CDS.2667 or ERR1022422.contigs.RAST.CDS.3375 or ERR1022422.contigs.RAST.CDS.2569

3. 2-dehydro-3-deoxy-D-gluconate-6-phosphate, EC 4.1.2.14
   2-Dehydro-3-deoxy-D-gluconate 6-phosphate <=> Glyceraldehyde 3-phosphate + Pyruvate  (cytosol)
   Genes: ERR1022422.contigs.RAST.CDS.710 and ERR1022422.contigs.RAST.CDS.710

4. Transaldolase, EC 2.2.1.2
   Glyceraldehyde 3-phosphate + Sedoheptulose 7-phosphate <=> D-Erythrose 4-phosphate + D-Fructose 6-phosphate  (cytosol)
   Genes: ERR1022422.contigs.RAST.CDS.1956 or ERR1022422.contigs.RAST.CDS.254

5. Sedoheptulose 1,7-bisphosphate D-glyceraldehyde-3-phosphate-lyase, EC 4.1.2.13
   Sedoheptulose 1,7-bisphosphate <=> Dihydroxyacetone phosphate + D-Erythrose 4-phosphate  (cytosol)
   Genes: ERR1022422.contigs.RAST.CDS.346 or ERR1022422.contigs.RAST.CDS.2862 or ERR1022422.contigs.RAST.CDS.1173 or ERR1022422.contigs.RAST.CDS.1581 or ERR1022422.contigs.RAST.CDS.2861 or ERR1022422.contigs.RAST.CDS.2117 or ERR1022422.contigs.RAST.CDS.1492 or ERR1022422.contigs.RAST.CDS.2670 or ERR1022422.contigs.RAST.CDS.1227

6. Transketolase, EC 2.2.1.1
   D-Erythrose 4-phosphate + D-xylulose 5-phosphate(2-) <=> D-Fructose 6-phosphate + Glyceraldehyde 3-phosphate  (cytosol)
   Genes: (ERR1022422.contigs.RAST.CDS.2636 or ERR1022422.contigs.RAST.CDS.256) or (ERR1022422.contigs.RAST.CDS.255 or ERR1022422.contigs.RAST.CDS.2637)

7. Transketolase, EC 2.2.1.1
   alpha-D-Ribose 5-phosphate + D-xylulose 5-phosphate(2-) <=> Glyceraldehyde 3-phosphate + Sedoheptulose 7-phosphate  (cytosol)
   Genes: (ERR1022422.contigs.RAST.CDS.2636 or ERR1022422.contigs.RAST.CDS.256) or (ERR1022422.contigs.RAST.CDS.2637 or ERR1022422.contigs.RAST.CDS.255)

8. ATPSedoheptulose 7-phosphate 1-phosphotransferase, EC 2.7.1.11
   ATP + Sedoheptulose 7-phosphate => ADP + H+ + Sedoheptulose 1,7-bisphosphate  (cytosol)
   Genes: ERR1022422.contigs.RAST.CDS.1489 or ERR1022422.contigs.RAST.CDS.1818

9. 2-Deoxy-D-Ribose 1-Phosphate 1, 5-Phosphomutase Ec:5.4.2.7
   2-Deoxy-D-ribose 1-phosphate <=> 2-deoxy-D-ribose 5-phosphate(2-)  (cytosol)
   Genes: ERR1022422.contigs.RAST.CDS.1883

10. Phosphogluconate Dehydrogenase, EC 1.1.1.351, 1.1.1.44
   6-Phospho-D-gluconate + NADP+ => CO2 + NADPH + D-ribulose 5-phosphate(2-)  (cytosol)
   Genes: ERR1022422.contigs.RAST.CDS.1584

11. Ribulose 5-Phosphate 3-Epimerase, EC 5.1.3.1
   D-ribulose 5-phosphate(2-) <=> D-xylulose 5-phosphate(2-)  (cytosol)
   Genes: ERR1022422.contigs.RAST.CDS.448 or ERR1022422.contigs.RAST.CDS.3186 or ERR1022422.contigs.RAST.CDS.2744

12. Ribose-5-Phosphate Isomerase, EC 5.3.1.6
   alpha-D-Ribose 5-phosphate <=> D-ribulose 5-phosphate(2-)  (cytosol)
   Genes: ERR1022422.contigs.RAST.CDS.3040 or ERR1022422.contigs.RAST.CDS.2783

13. phosphogluconate dehydrogenase, NAD-dependent
   6-Phospho-D-gluconate + NAD+ => CO2 + NADH + D-ribulose 5-phosphate(2-)  (cytosol)
   Genes: ERR1022422.contigs.RAST.CDS.1584

14. Phosphopentomutase, EC 5.4.2.-, 5.4.2.2, 5.4.2.7
   alpha-D-Ribose 1-phosphate <=> alpha-D-Ribose 5-phosphate  (cytosol)
   Genes: ERR1022422.contigs.RAST.CDS.1883

15. Phosphoribosylpyrophosphate Synthetase, EC 2.7.6.1
   ATP + alpha-D-Ribose 5-phosphate <=> AMP + H+ + 5-Phospho-alpha-D-ribose 1-diphosphate  (cytosol)
   Genes: ERR1022422.contigs.RAST.CDS.1549

16. Ribokinase, EC 2.7.1.15
   ATP + D-ribose => ADP + H+ + alpha-D-Ribose 5-phosphate  (cytosol)
   Genes: ERR1022422.contigs.RAST.CDS.2964 or ERR1022422.contigs.RAST.CDS.1152 or ERR1022422.contigs.RAST.CDS.2668

17. D-Ribulokinase, EC 2.7.1.47
   ATP + D-ribulose => ADP + H+ + D-ribulose 5-phosphate(2-)  (cytosol)
   Genes: ERR1022422.contigs.RAST.CDS.2234

18. L-ribulokinase (L-ribulose), EC 2.7.1.16
   ATP + L-Ribulose => ADP + H+ + L-Ribulose 5-phosphate  (cytosol)
   Genes: ERR1022422.contigs.RAST.CDS.2234

19. Xylulokinase, EC 2.7.1.17
   ATP + D-xylulose => ADP + H+ + D-xylulose 5-phosphate(2-)  (cytosol)
   Genes: ERR1022422.contigs.RAST.CDS.3194 or ERR1022422.contigs.RAST.CDS.174 or ERR1022422.contigs.RAST.CDS.2625

Genes: ERR1022422.contigs.RAST.CDS.2964, ERR1022422.contigs.RAST.CDS.1152, ERR1022422.contigs.RAST.CDS.2668, ERR1022422.contigs.RAST.CDS.2667, ERR1022422.contigs.RAST.CDS.3375, ERR1022422.contigs.RAST.CDS.2569, ERR1022422.contigs.RAST.CDS.710, ERR1022422.contigs.RAST.CDS.346, ERR1022422.contigs.RAST.CDS.2862, ERR1022422.contigs.RAST.CDS.1173, ERR1022422.contigs.RAST.CDS.1581, ERR1022422.contigs.RAST.CDS.2861, ERR1022422.contigs.RAST.CDS.2117, ERR1022422.contigs.RAST.CDS.1492, ERR1022422.contigs.RAST.CDS.2670, ERR1022422.contigs.RAST.CDS.1227, ERR1022422.contigs.RAST.CDS.1584, ERR1022422.contigs.RAST.CDS.1489, ERR1022422.contigs.RAST.CDS.1818, ERR1022422.contigs.RAST.CDS.1883, ERR1022422.contigs.RAST.CDS.1549, ERR1022422.contigs.RAST.CDS.2234, ERR1022422.contigs.RAST.CDS.448, ERR1022422.contigs.RAST.CDS.3186, ERR1022422.contigs.RAST.CDS.2744, ERR1022422.contigs.RAST.CDS.3040, ERR1022422.contigs.RAST.CDS.2783, ERR1022422.contigs.RAST.CDS.1956, ERR1022422.contigs.RAST.CDS.254, ERR1022422.contigs.RAST.CDS.2636, ERR1022422.contigs.RAST.CDS.256, ERR1022422.contigs.RAST.CDS.2637, ERR1022422.contigs.RAST.CDS.255, ERR1022422.contigs.RAST.CDS.3194, ERR1022422.contigs.RAST.CDS.174, ERR1022422.contigs.RAST.CDS.2625